A KEGG organism pathway
Organism: Flaviflexus salsibiostraticola (Prokaryotes > Bacteria > Actinomycetota > Flaviflexus)
Derived from the reference map by orthology, which does not show that the pathway is active here.

Reaction sequence 1:
Step 1: D-Glucose 1-phosphate => dTDP-glucose. dTTP + D-Glucose 1-phosphate <=> Diphosphate + dTDP-glucose (R02328, EC 2.7.7.24). Catalysed by glucose-1-phosphate thymidylyltransferase: rfbA (EJO69_11570).
Step 2: dTDP-glucose => dTDP-4-oxo-6-deoxy-D-glucose. dTDP-glucose <=> dTDP-4-oxo-6-deoxy-D-glucose + H2O (R06513, EC 4.2.1.46). Catalysed by dTDP-glucose 4,6-dehydratase: rfbB (EJO69_11355).
Step 3: dTDP-4-oxo-6-deoxy-D-glucose <=> dTDP-4-dehydro-beta-L-rhamnose (R06514, EC 5.1.3.13). Catalysed by dTDP-4-dehydrorhamnose 3,5-epimerase: EJO69_11560; dTDP-4-dehydrorhamnose 3,5-epimerase/reductase: EJO69_02195.
Step 4: dTDP-4-dehydro-beta-L-rhamnose => dTDP-L-rhamnose. dTDP-L-rhamnose + NADP+ <=> dTDP-4-dehydro-beta-L-rhamnose + NADPH + H+ (R02777, EC 1.1.1.133). Catalysed by dTDP-4-dehydrorhamnose reductase: rfbD (EJO69_11565); dTDP-4-dehydrorhamnose 3,5-epimerase/reductase: EJO69_02195.

Name of this pathway: Polyketide sugar unit biosynthesis - Flaviflexus salsibiostraticola
KEGG pathway fsl00523
Class: Metabolism > Metabolism of terpenoids and polyketides

Modules complete in this genome:
- dTDP-L-Rha biosynthesis, Glc-1P => dTDP-L-Rha (M00793)
